XMP biosynthesis via de novo pathway in Bifidobacterium felsineum

Class: Purine metabolism. Proteins placed by automatic annotation (unreviewed entries).

Sub-pathway: XMP from IMP
Step 1 of 1: IMP dehydrogenase (EC 1.1.1.205). Genes: guaB (CSQ86_02805, A0A2M9HMF9)
  IMP + NAD(+) + H2O = XMP + NADH + H(+) [RHEA:11708]
